A KEGG organism pathway
Organism: Pseudomonas ogarae SWRI108 (Prokaryotes > Bacteria > other Gammaproteobacteria > Pseudomonas)
Derived from the reference map by orthology, which does not show that the pathway is active here.

Reaction sequence 1:
Step 1: 3-Phospho-D-glycerate => 3-Phosphonooxypyruvate. 3-Phospho-D-glycerate + NAD+ <=> 3-Phosphonooxypyruvate + NADH + H+ (R01513, EC 1.1.1.95). Catalysed by D-3-phosphoglycerate dehydrogenase / 2-oxoglutarate reductase: serA (HU749_002220).
Step 2: 3-Phosphonooxypyruvate => O-Phospho-L-serine. O-Phospho-L-serine + 2-Oxoglutarate <=> 3-Phosphonooxypyruvate + L-Glutamate (R04173, EC 2.6.1.52). Catalysed by phosphoserine aminotransferase: serC (HU749_009345).
Step 3: O-Phospho-L-serine => L-Serine. O-Phospho-L-serine + H2O <=> L-Serine + Orthophosphate (R00582, EC 3.1.3.3). Catalysed by phosphoserine phosphatase: serB (HU749_003675); phosphoserine / homoserine phosphotransferase: thrH (HU749_020845).

Reaction sequence 2 (genes listed for only part of it):
Step 1: Glycine => L-Serine. 5,10-Methylenetetrahydrofolate + Glycine + H2O <=> Tetrahydrofolate + L-Serine (R00945, EC 2.1.2.1). Catalysed by glycine hydroxymethyltransferase: HU749_020340, HU749_024690, HU749_025730, HU749_027590.
Step 2: L-Serine => Hydroxypyruvate. Reaction R00588. No gene is listed for this step.
Step 3: Hydroxypyruvate => D-Glycerate. D-Glycerate + NAD+ <=> Hydroxypyruvate + NADH + H+ (R01388, EC 1.1.1.29). Catalysed by glycerate dehydrogenase: HU749_005645.
Step 4: D-Glycerate => 2-Phospho-D-glycerate. D-Glycerate + ATP <=> 2-Phospho-D-glycerate + ADP (R08572, EC 2.7.1.165). Catalysed by glycerate 2-kinase: HU749_021915.
Step 5: 2-Phospho-D-glycerate <=> Phosphoenolpyruvate. 2-Phospho-D-glycerate <=> Phosphoenolpyruvate + H2O (R00658, EC 4.2.1.11). Catalysed by enolase 1/2/3: eno (HU749_006660).
Step 6: Phosphoenolpyruvate => Oxaloacetate. Orthophosphate + Oxaloacetate <=> H2O + Phosphoenolpyruvate + CO2 (R00345, EC 4.1.1.31). Catalysed by phosphoenolpyruvate carboxylase: ppc (HU749_006405).
Step 7: Oxaloacetate => (S)-Malate. Reaction R00342. No gene is listed for this step.
Step 8: (S)-Malate => L-Malyl-CoA. Reaction R01256. No gene is listed for this step.
Step 9: L-Malyl-CoA => Glyoxylate. Reaction R00473. No gene is listed for this step.
Step 10: Glyoxylate => Glycine. Reaction R00588. No gene is listed for this step.

Reaction sequence 3 (genes listed for only part of it):
Step 1: Formaldehyde => Glycerone. Reaction R01440. No gene is listed for this step.
Step 2: Glycerone => Glycerone phosphate. Reaction R01011. No gene is listed for this step.
Step 3: Glycerone phosphate <=> D-Fructose 1,6-bisphosphate. D-Fructose 1,6-bisphosphate <=> Glycerone phosphate + D-Glyceraldehyde 3-phosphate (R01068, EC 4.1.2.13). Catalysed by fructose-bisphosphate aldolase, class II: fba (HU749_027835).
Step 4: D-Fructose 1,6-bisphosphate => D-Fructose 6-phosphate. D-Fructose 1,6-bisphosphate + H2O <=> D-Fructose 6-phosphate + Orthophosphate (R00762, EC 3.1.3.11). Catalysed by fructose-1,6-bisphosphatase I: HU749_002835.

Further reactions:
* Acetyl phosphate <=> Acetyl-CoA. Acetyl-CoA + Orthophosphate <=> CoA + Acetyl phosphate (R00230, EC 2.3.1.8). Catalysed by phosphate acetyltransferase: pta (HU749_024850).
* Acetate <=> Acetyl-CoA. ATP + Acetate + CoA <=> AMP + Diphosphate + Acetyl-CoA (R00235, EC 6.2.1.1). Catalysed by acetyl-CoA synthetase: HU749_015925, acs (HU749_022850), acs (HU749_025380).
* L-Serine => 5,10-Methylenetetrahydromethanopterin. L-Serine + 5,6,7,8-Tetrahydromethanopterin <=> 5,10-Methylenetetrahydromethanopterin + Glycine + H2O (R09099, EC 2.1.2.1). Catalysed by glycine hydroxymethyltransferase: HU749_020340, HU749_024690, HU749_025730, HU749_027590.
* 2-Phospho-D-glycerate <=> 3-Phospho-D-glycerate (R01518, EC 5.4.2.12). Catalysed by 2,3-bisphosphoglycerate-independent phosphoglycerate mutase: gpmI (HU749_002745).
* Formate => CO2. Formate + NAD+ <=> H+ + CO2 + NADH (R00519, EC 1.17.1.9). Catalysed by formate dehydrogenase major subunit: fdhF (HU749_014265); formate dehydrogenase iron-sulfur subunit: HU749_014260; formate dehydrogenase subunit delta: HU749_014270; formate dehydrogenase subunit gamma: HU749_014255.
* Pyruvate => Phosphoenolpyruvate. ATP + Pyruvate + H2O <=> AMP + Phosphoenolpyruvate + Orthophosphate (R00199, EC 2.7.9.2). Catalysed by pyruvate, water dikinase: ppsA (HU749_010010).
* Formaldehyde => Formate. Formaldehyde + NAD+ + H2O <=> Formate + NADH + H+ (R00604, EC 1.2.1.46). Catalysed by glutathione-independent formaldehyde dehydrogenase: fdhA (HU749_027560).
* S-(Hydroxymethyl)glutathione => S-Formylglutathione. S-(Hydroxymethyl)glutathione + NAD+ <=> S-Formylglutathione + NADH + H+ (R06983, EC 1.1.1.284). Catalysed by S-(hydroxymethyl)glutathione dehydrogenase / alcohol dehydrogenase: HU749_006680, HU749_019290.
* S-Formylglutathione => Formate. S-Formylglutathione + H2O <=> Formate + Glutathione (R00527, EC 3.1.2.12). Catalysed by S-formylglutathione hydrolase: fghA (HU749_006685).
* Methylamine => N-Methyl-L-glutamate. Methylamine + L-Glutamate <=> Ammonia + N-Methyl-L-glutamate (R01586, EC 2.1.1.21). Catalysed by methylamine---glutamate N-methyltransferase subunit A: HU749_012795; methylamine---glutamate N-methyltransferase subunit B: HU749_012800; methylamine---glutamate N-methyltransferase subunit C: HU749_012805.
* Trimethylamine => Trimethylamine N-oxide. Trimethylamine + NADPH + H+ + Oxygen <=> Trimethylamine N-oxide + NADP+ + H2O (R05623, EC 1.14.13.148). Catalysed by trimethylamine monooxygenase: HU749_012830.

Compounds on the reference map, across all species:
CO2; Pyruvate; Acetyl-CoA; Acetate; Oxaloacetate; Glycine; Glyoxylate; Formate; L-Serine; Formaldehyde; Phosphoenolpyruvate; L-Tyrosine; D-Fructose 6-phosphate; Tetrahydrofolate; Glycerone phosphate; D-Glyceraldehyde 3-phosphate; Methanol; 5,10-Methylenetetrahydrofolate; (S)-Malate; Hydroxypyruvate; Glycerone; 3-Phospho-D-glycerate; D-Ribulose 5-phosphate; Methylamine; Acetyl phosphate; D-Xylulose 5-phosphate; CO; D-Glycerate; 2-Oxoadipate; D-Fructose 1,6-bisphosphate; Tyramine; Dimethylamine; Trimethylamine; Sulfoacetaldehyde; 2-Phospho-D-glycerate; Methanofuran; Coenzyme F420; Formylmethanofuran; O-Phospho-L-serine; S-Formylglutathione; N-Methyl-L-glutamate; Reduced coenzyme F420; Trimethylamine N-oxide; 5,6,7,8-Tetrahydromethanopterin; 5-Formyl-5,6,7,8-tetrahydromethanopterin; Methane; 3-Phosphonooxypyruvate; Coenzyme M; 2-(Methylthio)ethanesulfonate; 5,10-Methenyltetrahydromethanopterin; L-Malyl-CoA; 5,10-Methylenetetrahydromethanopterin; 5-Methyl-5,6,7,8-tetrahydromethanopterin; Coenzyme B; 5-Amino-6-(1-D-ribitylamino)uracil; Coenzyme M 7-mercaptoheptanoylthreonine-phosphate heterodisulfide; 3-Sulfopyruvate; D-arabino-Hex-3-ulose 6-phosphate; (2R)-O-Phospho-3-sulfolactate; (2R)-3-Sulfolactate; S-(Hydroxymethyl)glutathione; (R)-(Homo)2-citrate; 2-Oxopimelate; 2-Oxosuberate; 7-Oxoheptanoic acid; 7-Mercaptoheptanoic acid; 7-Mercaptoheptanoylthreonine; (-)-threo-Iso(homo)2-citrate; (R)-(Homo)3-citrate; (-)-threo-Iso(homo)3-citrate; 5-Methyl-H4SPT; Tetrahydrosarcinapterin; Coenzyme F420-3; Coenzyme F420-1; Coenzyme F420-0; 7,8-Didemethyl-8-hydroxy-5-deazariboflavin; (2S)-Lactyl-2-diphospho-5'-guanosine; (2S)-2-Phospholactate; cis-(Homo)2-aconitate; cis-(Homo)3-aconitate; gamma-Glutamyltyramine; (5-Formylfuran-3-yl)methyl phosphate; [5-(Aminomethyl)furan-3-yl]methyl phosphate; [5-(Aminomethyl)furan-3-yl]methyl diphosphate; (4-{4-[2-(gamma-L-Glutamylamino)ethyl]phenoxymethyl}furan-2-yl)methanamine; 5-Amino-5-(4-hydroxybenzyl)-6-(D-ribitylimino)-5,6-dihydrouracil; Dehydro coenzyme F420-0; Enolpyruvoyl-2-diphospho-5'-guanosine

Name of this pathway: Methane metabolism - Pseudomonas ogarae SWRI108
KEGG pathway pza00680
Class: Metabolism > Energy metabolism

Methane is metabolized principally by methanotrophs and methanogens in the global carbon cycle. Methanotrophs consume methane as the only source of carbon, while methanogens produce methane as a metabolic byproduct. Methylotrophs, which are microorganisms that can obtain energy for growth by oxidizing one-carbon compounds, such as methanol and methane, are situated between methanotrophs and methanogens. Methanogens can obtain energy for growth by converting a limited number of substrates to methane under anaerobic conditions. Three types of methanogenic pathways are known: CO2 to methane, methanol to methane, and acetate to methane. Methanogens use 2-mercaptoethanesulfonate (CoM; coenzyme M) as the terminal methyl carrier in methanogenesis and have four enzymes for CoM biosynthesis. Coenzyme B-Coenzyme M heterodisulfide reductase (Hdr), requiring for the final reaction steps of methanogenic pathway, is divided into two types: cytoplasmic HdrABC in most methanogens and membrane-bound HdrED in Methanosarcina species. In methanotrophs and methyltrophs methane is oxidized to form formaldehyde, which is at the diverging point for further oxidation to CO2 for energy source and assimilation for biosynthesis. There are three pathways that convert formaldehyde to C2 or C3 compounds: serine pathway, ribulose monophosphate pathway, and xylulose monophosphate pathway. The first two pathways are found in prokaryotes and the third is found in yeast. As a special case of methylotrophs, various amines can be used as carbon sources in trimethylamine metabolism.

Modules complete in this genome:
* Serine biosynthesis, glycerate-3P => serine (M00020)

Related pathways:
* Glycolysis / Gluconeogenesis; Pentose phosphate pathway; Glycine, serine and threonine metabolism; Lysine biosynthesis; Glyoxylate and dicarboxylate metabolism; Other carbon fixation pathways; Riboflavin metabolism; Folate biosynthesis; Nitrogen metabolism; Sulfur metabolism
